IMP biosynthesis via salvage pathway in Cudoniella acicularis

Class: Purine metabolism. Proteins placed by automatic annotation (unreviewed entries).

Other members. Genes: G7Y89_g8573 (A0A8H4RH86)
